Pathway: beta-Lactam resistance - Bradyrhizobium japonicum E109
KEGG pathway bjp01501
Organism: Bradyrhizobium japonicum E109 (Prokaryotes > Bacteria > Alphaproteobacteria > Bradyrhizobium)
Derived from the reference map by orthology, which does not show that the pathway is active here.
Class: Human Diseases > Drug resistance: antimicrobial

The beta-lactam antibiotics are the most widely used group of antibiotics, which exert their effect by interfering with the structural crosslinking of peptidoglycans in bacterial cell walls. Over the past decades, a rapid increase in the number of beta-lactam-resistant clinical isolates is observed. Bacterial resistance to beta-lactam antibiotics can be achieved by any of the following strategies: producing inactivating enzymes called beta-lactamases, altering the beta-lactam targets of penicillin-binding proteins (PBPs), reducing transport of beta-lactams into the periplasmic space via changes in porins, and using the mechanisms for exclusion of beta-lactams by way of efflux pumps. Resistance may result from intrinsic properties of organisms, through gene mutations, and through plasmid- and transposon-specified genes.

Interactions and regulation (reference wiring, genes placed by orthology)
* RN69_08270 [nagZ]/RN69_24195 [nagZ] indirectly inhibits RN69_14480 [blaI].
* RN69_14480 [blaI] represses expression of RN69_04670 [penP].
* RN69_21790 [ampC] inhibits beta-Lactam antibiotics.
* beta-Lactam antibiotics inhibits RN69_32295 [mrcA]/RN69_26685 [mrcA]/RN69_04515 [mrcA], RN69_13765 [ftsI] and the complex of RN69_40230 [acrB] + RN69_40235 [acrA]/RN69_33140 [acrA] + RN69_25685 [tolC]/RN69_32645 [tolC]/RN69_25870 [oprM].
* beta-Lactam antibiotics indirectly activates RN69_05910 [ampG].
* beta-Lactam antibiotics activates RN69_14485 [blaR1].
* RN69_14485 [blaR1] inhibits RN69_14480 [blaI].
* RN69_05910 [ampG] indirectly activates RN69_08270 [nagZ]/RN69_24195 [nagZ].
* RN69_21485 [oxa] inhibits beta-Lactam antibiotics.
* RN69_04670 [penP] inhibits beta-Lactam antibiotics.
* RN69_16810 [bla2] inhibits beta-Lactam antibiotics.

Genes
* RN69_05910: MFS transporter [K08218]
* RN69_08270: beta-hexosaminidase [K01207; EC 3.2.1.52]
* RN69_24195: beta-hexosaminidase [K01207; EC 3.2.1.52]
* RN69_21790: beta-lactamase [K01467; EC 3.5.2.6]
* RN69_14485: antirepressor regulating drug resistance protein [K02172]
* RN69_14480: CopY family transcriptional regulator [K02171]
* RN69_04670: beta-lactamase [K17836; EC 3.5.2.6]
* RN69_40235: RND transporter [K03585]
* RN69_33140: RND transporter MFP subunit [K03585]
* RN69_40230: acriflavine resistance protein B [K18138]
* RN69_25870: RND transporter [K18139]
* RN69_25685: channel protein TolC [K12340]
* RN69_32645: transporter [K12340]
* RN69_32295: penicillin-binding protein [K05366; EC 2.4.99.28, 3.4.16.4]
* RN69_26685: penicillin-binding protein [K05366; EC 2.4.99.28, 3.4.16.4]
* RN69_04515: penicillin-binding protein [K05366; EC 2.4.99.28, 3.4.16.4]
* RN69_13765: penicillin-binding protein [K03587; EC 3.4.16.4]
* RN69_16810: beta-lactamase [K17837; EC 3.5.2.6]
* RN69_21485: beta-lactamase [K17838; EC 3.5.2.6]

Modules complete in this genome
* beta-Lactam resistance, Bla system (M00627)
